MapMan bin: RNA processing > pre-mRNA splicing > spliceosome assembly and disassembly > RNA helicase activities > RNA helicase (Prp28)
Species: Asparagus officinalis
Database: MapMan bin assignment (PLAZA 5.0)
Identifier: 16.2.7.1.3
Parent bin: RNA processing > pre-mRNA splicing > spliceosome assembly and disassembly > RNA helicase activities

Genes assigned to this bin (1):
- evm.TU.AsparagusV1_07.3687.V1.1
